A KEGG organism pathway
Organism: Ectopseudomonas khazarica (Prokaryotes > Bacteria > other Gammaproteobacteria > Ectopseudomonas)
Projected from a reference pathway through KEGG orthologs, so not all of it need apply to this organism.
Only part of this genome's gene assignments is listed here.

[Reaction sequence 1 (genes listed for only part of it)]
Step 1: L-Leucine <=> 4-Methyl-2-oxopentanoate. L-Leucine + 2-Oxoglutarate <=> 4-Methyl-2-oxopentanoate + L-Glutamate (R01090, EC 2.6.1.42). Catalysed by branched-chain amino acid aminotransferase: JLK41_02785.
Step 2: 4-Methyl-2-oxopentanoate + Enzyme N6-(lipoyl)lysine => [Dihydrolipoyllysine-residue (2-methylpropanoyl)transferase] S-(3-methylbutanoyl)dihydrolipoyllysine. Reaction R07601 then R07602.
Step 3: [Dihydrolipoyllysine-residue (2-methylpropanoyl)transferase] S-(3-methylbutanoyl)dihydrolipoyllysine => 3-Methylbutanoyl-CoA + Enzyme N6-(dihydrolipoyl)lysine. Reaction R04097.
Step 4: Enzyme N6-(dihydrolipoyl)lysine => Enzyme N6-(lipoyl)lysine. Enzyme N6-(dihydrolipoyl)lysine + NAD+ <=> Enzyme N6-(lipoyl)lysine + NADH + H+ (R07618, EC 1.8.1.4). Catalysed by dihydrolipoyl dehydrogenase: lpdA (JLK41_05515), lpdA (JLK41_11350).
Step 5: From the product of step 3: 3-Methylbutanoyl-CoA => 3-Methylcrotonyl-CoA. 3-Methylbutanoyl-CoA + FAD <=> 3-Methylcrotonyl-CoA + FADH2 (R04095, EC 1.3.8.4, 1.3.8.7). Catalysed by acyl-CoA dehydrogenase: JLK41_02890, JLK41_10545, JLK41_11680, JLK41_17680; isovaleryl-CoA dehydrogenase: JLK41_14105.
Step 6: 3-Methylcrotonyl-CoA => 3-Methylglutaconyl-CoA. ATP + 3-Methylcrotonyl-CoA + HCO3- <=> ADP + Orthophosphate + 3-Methylglutaconyl-CoA (R04138, EC 6.4.1.4). Catalysed by 3-methylcrotonyl-CoA carboxylase alpha subunit: JLK41_14120; 3-methylcrotonyl-CoA carboxylase beta subunit: JLK41_14110.
Step 7: 3-Methylglutaconyl-CoA <=> (S)-3-Hydroxy-3-methylglutaryl-CoA. (S)-3-Hydroxy-3-methylglutaryl-CoA <=> 3-Methylglutaconyl-CoA + H2O (R02085, EC 4.2.1.18). Catalysed by methylglutaconyl-CoA hydratase: JLK41_14115.
Step 8: (S)-3-Hydroxy-3-methylglutaryl-CoA => Acetoacetate. (S)-3-Hydroxy-3-methylglutaryl-CoA <=> Acetyl-CoA + Acetoacetate (R01360, EC 4.1.3.4). Catalysed by hydroxymethylglutaryl-CoA lyase: JLK41_14125, JLK41_17655.

[Further reactions]
L-Leucine <=> 4-Methyl-2-oxopentanoate. L-Leucine + H2O + NAD+ <=> 4-Methyl-2-oxopentanoate + Ammonia + NADH + H+ (R01088, EC 1.4.1.9). Catalysed by leucine dehydrogenase: JLK41_14525, JLK41_16520.
(S)-2-Methylbutanoyl-CoA => 2-Methylbut-2-enoyl-CoA. (S)-2-Methylbutanoyl-CoA + Acceptor <=> 2-Methylbut-2-enoyl-CoA + Reduced acceptor (R03172, EC 1.3.8.1, 1.3.8.7). Catalysed by butyryl-CoA dehydrogenase: JLK41_14025; acyl-CoA dehydrogenase: JLK41_02890, JLK41_10545, JLK41_11680, JLK41_17680.
2-Methylbut-2-enoyl-CoA => (2S,3S)-3-Hydroxy-2-methylbutanoyl-CoA. (2S,3S)-3-Hydroxy-2-methylbutanoyl-CoA <=> 2-Methylbut-2-enoyl-CoA + H2O (R04204, EC 4.2.1.17). Catalysed by 3-hydroxyacyl-CoA dehydrogenase / enoyl-CoA hydratase / 3-hydroxybutyryl-CoA epimerase: JLK41_10780; 3-hydroxyacyl-CoA dehydrogenase / enoyl-CoA hydratase / 3-hydroxybutyryl-CoA epimerase / enoyl-CoA isomerase: fadB (JLK41_08155).
(2S,3S)-3-Hydroxy-2-methylbutanoyl-CoA <=> 2-Methylacetoacetyl-CoA. (2S,3S)-3-Hydroxy-2-methylbutanoyl-CoA + NAD+ <=> 2-Methylacetoacetyl-CoA + NADH + H+ (R04203, EC 1.1.1.35). Catalysed by 3-hydroxyacyl-CoA dehydrogenase / enoyl-CoA hydratase / 3-hydroxybutyryl-CoA epimerase: JLK41_10780; 3-hydroxyacyl-CoA dehydrogenase / enoyl-CoA hydratase / 3-hydroxybutyryl-CoA epimerase / enoyl-CoA isomerase: fadB.
2-Methylacetoacetyl-CoA => Propanoyl-CoA + Acetyl-CoA. Propanoyl-CoA + Acetyl-CoA <=> CoA + 2-Methylacetoacetyl-CoA (R00927, EC 2.3.1.16). Catalysed by acetyl-CoA acyltransferase: fadA (JLK41_08160), JLK41_14425.
Acetyl-CoA <=> Acetoacetyl-CoA. 2 Acetyl-CoA <=> CoA + Acetoacetyl-CoA (R00238, EC 2.3.1.16, 2.3.1.9). Catalysed by acetyl-CoA C-acetyltransferase: JLK41_03925, JLK41_05680, JLK41_05835, JLK41_05855, JLK41_10775, JLK41_14030, JLK41_20265, JLK41_21190; acetyl-CoA acyltransferase: fadA, JLK41_14425.
2-Methylpropanoyl-CoA => 2-Methylprop-2-enoyl-CoA. 2-Methylpropanoyl-CoA + Acceptor <=> 2-Methylprop-2-enoyl-CoA + Reduced acceptor (R02661, EC 1.3.8.1, 1.3.8.7). Catalysed by butyryl-CoA dehydrogenase: JLK41_14025; acyl-CoA dehydrogenase: JLK41_02890, JLK41_10545, JLK41_11680, JLK41_17680.
2-Methylprop-2-enoyl-CoA => (S)-3-Hydroxyisobutyryl-CoA. 2-Methylprop-2-enoyl-CoA + H2O <=> (S)-3-Hydroxyisobutyryl-CoA (R04224, EC 4.2.1.17). Catalysed by 3-hydroxyacyl-CoA dehydrogenase / enoyl-CoA hydratase / 3-hydroxybutyryl-CoA epimerase: JLK41_10780; 3-hydroxyacyl-CoA dehydrogenase / enoyl-CoA hydratase / 3-hydroxybutyryl-CoA epimerase / enoyl-CoA isomerase: fadB.
3-Methylcrotonyl-CoA <=> 3-Hydroxyisovaleryl-CoA. 3-Hydroxyisovaleryl-CoA <=> 3-Methylcrotonyl-CoA + H2O (R04137, EC 4.2.1.17). Catalysed by 3-hydroxyacyl-CoA dehydrogenase / enoyl-CoA hydratase / 3-hydroxybutyryl-CoA epimerase: JLK41_10780; 3-hydroxyacyl-CoA dehydrogenase / enoyl-CoA hydratase / 3-hydroxybutyryl-CoA epimerase / enoyl-CoA isomerase: fadB.
Acetoacetate <=> Acetoacetyl-CoA. Succinyl-CoA + Acetoacetate <=> Succinate + Acetoacetyl-CoA (R00410, EC 2.8.3.5). Catalysed by 3-oxoacid CoA-transferase subunit A: JLK41_05690; 3-oxoacid CoA-transferase subunit B: JLK41_05685.
Acetoacetate => Acetoacetyl-CoA. ATP + Acetoacetate + CoA <=> AMP + Diphosphate + Acetoacetyl-CoA (R01357, EC 6.2.1.16). Catalysed by acetoacetyl-CoA synthetase: JLK41_14130.
L-Valine <=> 3-Methyl-2-oxobutanoic acid. L-Valine + 2-Oxoglutarate <=> 3-Methyl-2-oxobutanoic acid + L-Glutamate (R01214, EC 2.6.1.42). Catalysed by branched-chain amino acid aminotransferase: JLK41_02785.
L-Valine <=> 3-Methyl-2-oxobutanoic acid. L-Valine + H2O + NAD+ <=> 3-Methyl-2-oxobutanoic acid + Ammonia + NADH + H+ (R01434, EC 1.4.1.9). Catalysed by leucine dehydrogenase: JLK41_14525, JLK41_16520.
2-Methyl-3-oxopropanoate => Propanoyl-CoA. 2-Methyl-3-oxopropanoate + CoA + NAD+ <=> Propanoyl-CoA + CO2 + NADH + H+ (R00922, EC 1.2.1.27). Catalysed by malonate-semialdehyde dehydrogenase (acetylating) / methylmalonate-semialdehyde dehydrogenase: JLK41_07165, JLK41_20445.
L-Isoleucine <=> (S)-3-Methyl-2-oxopentanoic acid. L-Isoleucine + 2-Oxoglutarate <=> (S)-3-Methyl-2-oxopentanoic acid + L-Glutamate (R02199, EC 2.6.1.42). Catalysed by branched-chain amino acid aminotransferase: JLK41_02785.
L-3-Aminoisobutanoate <=> (S)-Methylmalonate semialdehyde. L-Alanine + (S)-Methylmalonate semialdehyde <=> Pyruvate + L-3-Aminoisobutanoate (R04187, EC 2.6.1.18). Catalysed by beta-alanine--pyruvate transaminase: JLK41_20450.

The pathway described above: Valine, leucine and isoleucine degradation - Ectopseudomonas khazarica
KEGG pathway pkh00280
Class: Metabolism > Amino acid metabolism
